Organism: Kocuria turfanensis. Proteins placed by automatic annotation (unreviewed entries).

Sub-pathway: D-alanine from L-alanine
Step 1 of 1: alanine racemase (EC 5.1.1.1). Genes: alr (KTU01_33980, A0A512IHT8)
  L-alanine = D-alanine [RHEA:20249]

Pathway: D-alanine biosynthesis (amino-acid biosynthesis) in Kocuria turfanensis.
